Pathway: Steroid degradation - Streptomyces roseicoloratus
KEGG pathway sroc00984
Organism: Streptomyces roseicoloratus (Prokaryotes > Bacteria > Actinomycetota > Streptomyces)
Genes are placed on KEGG's reference pathway by orthology. The organism may not use every step.
Class: Metabolism > Xenobiotics biodegradation and metabolism

Reactions
Cholesterol => Cholest-4-en-3-one. Cholesterol + Oxygen <=> Cholest-4-en-3-one + Hydrogen peroxide (R01459, EC 1.1.3.6). Catalysed by cholesterol oxidase: RGF97_00510, RGF97_00840, RGF97_12190.
3-Hydroxy-9,10-secoandrosta-1,3,5(10)-triene-9,17-dione => 3,4-Dihydroxy-9,10-secoandrosta-1,3,5(10)-triene-9,17-dione. 3-Hydroxy-9,10-secoandrosta-1,3,5(10)-triene-9,17-dione + Reduced FMN + Oxygen <=> 3,4-Dihydroxy-9,10-secoandrosta-1,3,5(10)-triene-9,17-dione + FMN + H2O (R09819, EC 1.14.14.12). Catalysed by 3-hydroxy-9,10-secoandrosta-1,3,5(10)-triene-9,17-dione monooxygenase reductase component: RGF97_13410.
3-[(3aS,4S,7aS)-7a-Methyl-1,5-dioxo-octahydro-1H-inden-4-yl]propanoate => 3-[(3aS,4S,7aS)-7a-Methyl-1,5-dioxo-octahydro-1H-inden-4-yl]propanoyl-CoA. ATP + 3-[(3aS,4S,7aS)-7a-Methyl-1,5-dioxo-octahydro-1H-inden-4-yl]propanoate + CoA <=> AMP + Diphosphate + 3-[(3aS,4S,7aS)-7a-Methyl-1,5-dioxo-octahydro-1H-inden-4-yl]propanoyl-CoA (R10769, EC 6.2.1.41). Catalysed by HIP---CoA ligase: RGF97_19250.
3-[(3aS,4S,7aS)-7a-Methyl-1,5-dioxo-octahydro-1H-inden-4-yl]propanoyl-CoA <=> 3-[(3aS,4S,5R,7aS)-5-Hydroxy-7a-methyl-1-oxooctahydro-1H-inden-4-yl]propanoyl-CoA (R13475, EC 1.1.-.-). Catalysed by hydroxylacyl dehydrogenase: RGF97_25950.
3-[(3aS,4S,5R,7aS)-5-Hydroxy-7a-methyl-1-oxooctahydro-1H-inden-4-yl]propanoyl-CoA => (2E)-3-[(3aS,4S,5R,7aS)-5-Hydroxy-7a-methyl-1-oxooctahydro-1H-inden-4-yl]prop-2-enoyl-CoA. 3-[(3aS,4S,5R,7aS)-5-Hydroxy-7a-methyl-1-oxooctahydro-1H-inden-4-yl]propanoyl-CoA + Acceptor <=> (2E)-3-[(3aS,4S,5R,7aS)-5-Hydroxy-7a-methyl-1-oxooctahydro-1H-inden-4-yl]prop-2-enoyl-CoA + Reduced acceptor (R13476, EC 1.3.99.-). Catalysed by 5OH-HIP-CoA dehydrogenase: RGF97_25945.
(2E)-3-[(3aS,4S,5R,7aS)-5-Hydroxy-7a-methyl-1-oxooctahydro-1H-inden-4-yl]prop-2-enoyl-CoA => 3-[(3aS,4S,5R,7aS)-5-Hydroxy-7a-methyl-1-oxooctahydro-1H-inden-4-yl]-3-hydroxypropanoyl-CoA. (2E)-3-[(3aS,4S,5R,7aS)-5-Hydroxy-7a-methyl-1-oxooctahydro-1H-inden-4-yl]prop-2-enoyl-CoA + H2O <=> 3-[(3aS,4S,5R,7aS)-5-Hydroxy-7a-methyl-1-oxooctahydro-1H-inden-4-yl]-3-hydroxypropanoyl-CoA (R13477, EC 4.2.1.-). Catalysed by enoyl-CoA hydratase: RGF97_02645, RGF97_27525.
3-[(3aS,4S,5R,7aS)-5-Hydroxy-7a-methyl-1-oxooctahydro-1H-inden-4-yl]-3-hydroxypropanoyl-CoA <=> 3-[(3aS,4S,5R,7aS)-5-Hydroxy-7a-methyl-1-oxooctahydro-1H-inden-4-yl]-3-oxopropanoyl-CoA (R13478). Catalysed by 3-hydroxyl acyl-CoA dehydrogenase: RGF97_25995.
3-[(3aS,4S,5R,7aS)-5-Hydroxy-7a-methyl-1-oxooctahydro-1H-inden-4-yl]-3-oxopropanoyl-CoA => Acetyl-CoA + (3aS,4S,5R,7aS)-5-Hydroxy-7a-methyl-1-oxooctahydro-1H-indene-4-carboxyl-CoA. 3-[(3aS,4S,5R,7aS)-5-Hydroxy-7a-methyl-1-oxooctahydro-1H-inden-4-yl]-3-oxopropanoyl-CoA + CoA <=> (3aS,4S,5R,7aS)-5-Hydroxy-7a-methyl-1-oxooctahydro-1H-indene-4-carboxyl-CoA + Acetyl-CoA (R13479, EC 2.3.1.16). Catalysed by acetyl-CoA acyltransferase: RGF97_05825, RGF97_24085, RGF97_24260, RGF97_29495.
(3aS,4S,5R,7aS)-5-Hydroxy-7a-methyl-1-oxooctahydro-1H-indene-4-carboxyl-CoA <=> (7aS)-7a-Methyl-1,5-dioxo-2,3,5,6,7,7a-hexahydro-1H-indene-4-carboxyl-CoA (R13480). Catalysed by hydroxylacyl dehydrogenase: RGF97_25950; acyl-CoA dehydrogenase: RGF97_25970.
(7aS)-7a-Methyl-1,5-dioxo-2,3,5,6,7,7a-hexahydro-1H-indene-4-carboxyl-CoA => (3R)-2-(2-carboxyethyl)-3-methyl-6-oxocyclohex-1-ene-1-carboxyl-CoA. (7aS)-7a-Methyl-1,5-dioxo-2,3,5,6,7,7a-hexahydro-1H-indene-4-carboxyl-CoA + H2O <=> (3R)-2-(2-carboxyethyl)-3-methyl-6-oxocyclohex-1-ene-1-carboxyl-CoA (R13481, EC 4.1.-.-). Catalysed by HIEC-CoA hydrolase: RGF97_25985.
(3R)-2-(2-carboxyethyl)-3-methyl-6-oxocyclohex-1-ene-1-carboxyl-CoA => 9-Carboxy-6-methyl-3,7-dioxononanoyl-CoA. (3R)-2-(2-carboxyethyl)-3-methyl-6-oxocyclohex-1-ene-1-carboxyl-CoA + H2O <=> 9-Carboxy-6-methyl-3,7-dioxononanoyl-CoA (R13482, EC 4.1.-.-). Catalysed by COCHEA-CoA hydrolase alpha subunit: RGF97_25980.
9-Carboxy-6-methyl-3,7-dioxononanoyl-CoA => Acetyl-CoA + 7-Carboxy-4-methyl-5-oxoheptanoyl-CoA. 9-Carboxy-6-methyl-3,7-dioxononanoyl-CoA + CoA <=> 7-Carboxy-4-methyl-5-oxoheptanoyl-CoA + Acetyl-CoA (R13483, EC 2.3.1.16). Catalysed by acetyl-CoA acyltransferase: RGF97_05825, RGF97_24085, RGF97_24260, RGF97_29495.
7-Carboxy-4-methyl-5-oxoheptanoyl-CoA => (2E)-7-Carboxy-4-methyl-5-oxohept-2-enoyl-CoA. 7-Carboxy-4-methyl-5-oxoheptanoyl-CoA + Acceptor <=> (2E)-7-Carboxy-4-methyl-5-oxohept-2-enoyl-CoA + Reduced acceptor (R13484, EC 1.3.99.-). Catalysed by acyl-CoA dehydrogenase: RGF97_25940; acyl-CoA dehydrogenase: RGF97_25935.
(25S)-3-Oxocholest-4-en-26-oyl-CoA => 3-Oxocholest-4,24-dien-26-oyl-CoA. (25S)-3-Oxocholest-4-en-26-oyl-CoA + Acceptor <=> 3-Oxocholest-4,24-dien-26-oyl-CoA + Reduced acceptor (R13463, EC 1.3.99.-). Catalysed by 3-oxocholest-4-en-26-oyl-CoA dehydrogenase alpha subunit: RGF97_31465; 3-oxocholest-4-en-26-oyl-CoA dehydrogenase beta subunit: RGF97_15795, RGF97_16505.
(25R)-3-Oxocholest-4-en-26-oyl-CoA <=> (25S)-3-Oxocholest-4-en-26-oyl-CoA (R13462, EC 5.1.99.4). Catalysed by alpha-methylacyl-CoA racemase: RGF97_03810.
3,24-Dioxocholest-4-en-26-oyl-CoA => Propanoyl-CoA + 3-Oxochol-4-en-24-oyl-CoA. 3,24-Dioxocholest-4-en-26-oyl-CoA + CoA <=> 3-Oxochol-4-en-24-oyl-CoA + Propanoyl-CoA (R13467, EC 2.3.1.16). Catalysed by acetyl-CoA acyltransferase: RGF97_05825, RGF97_24085, RGF97_24260, RGF97_29495.
3-Oxochol-4,22-dien-24-oyl-CoA => (22S)-Hydroxy-3-oxochol-4-en-24-oyl-CoA. 3-Oxochol-4,22-dien-24-oyl-CoA + H2O <=> (22S)-Hydroxy-3-oxochol-4-en-24-oyl-CoA (R13469). Catalysed by 3-oxochol-4,22-dien-24-oyl-CoA hydratase (S-form): RGF97_24425.
(22S)-Hydroxy-3-oxochol-4-en-24-oyl-CoA => 3,22-Dioxochol-4-en-24-oyl-CoA. (22S)-Hydroxy-3-oxochol-4-en-24-oyl-CoA + NAD+ <=> 3,22-Dioxochol-4-en-24-oyl-CoA + NADH + H+ (R13470, EC 1.1.1.-). Catalysed by (22S)-hydroxy-3-oxochol-4-en-24-oyl-CoA dehydrogenase: RGF97_24435.
3,22-Dioxochol-4-en-24-oyl-CoA => Acetyl-CoA + 3-Oxopregnene-20-carboxyl-CoA. 3,22-Dioxochol-4-en-24-oyl-CoA + CoA <=> 3-Oxopregnene-20-carboxyl-CoA + Acetyl-CoA (R13471, EC 2.3.1.16). Catalysed by acetyl-CoA acyltransferase: RGF97_05825, RGF97_24085, RGF97_24260, RGF97_29495.
3-Oxo-4,17-pregnadiene-20-carboxyl-CoA => 17-Hydroxy-3-oxo-4-pregnene-20-carboxyl-CoA. 3-Oxo-4,17-pregnadiene-20-carboxyl-CoA + H2O <=> 17-Hydroxy-3-oxo-4-pregnene-20-carboxyl-CoA (R13473, EC 4.2.1.-). Catalysed by 3-oxo-4,17-pregnadiene-20-carboxyl-CoA hydratase alpha subunit: RGF97_15800.
17-Hydroxy-3-oxo-4-pregnene-20-carboxyl-CoA => Propanoyl-CoA + Androstenedione. 17-Hydroxy-3-oxo-4-pregnene-20-carboxyl-CoA <=> Androstenedione + Propanoyl-CoA (R13474, EC 4.1.3.-). Catalysed by 17-hydroxy-3-oxo-4-pregnene-20-carboxyl-CoA lyase: RGF97_15785.
